MapMan bin: Amino acid metabolism > biosynthesis > aspartate family > aspartate-derived amino acids > methionine > transsulfuration pathway > cystathionine beta-lyase
Species: Carica papaya
Database: MapMan bin assignment (PLAZA 5.0)
Identifier: 4.1.2.2.6.1.2
Parent bin: Amino acid metabolism > biosynthesis > aspartate family > aspartate-derived amino acids > methionine > transsulfuration pathway

Genes assigned to this bin (1):
- Cpa.g.sc5.210
